N-acetylmuramate degradation in Xenorhabdus thuongxuanensis

Class: Amino-sugar metabolism. Proteins placed by automatic annotation (unreviewed entries).

Member: N-acetylmuramic acid 6-phosphate etherase (EC 4.2.1.126). Genes: murQ (Xentx_01947, A0A1Q5U2B1)
  N-acetyl-D-muramate 6-phosphate + H2O = N-acetyl-D-glucosamine 6-phosphate + (R)-lactate [RHEA:26410]
